One subsystem of EMBL GEMs Leucobacter celer subsp astrifaciens CBX151, a genome-scale metabolic model of Leucobacter celer subsp astrifaciens CBX151: 3 reactions and 4 genes.
The model file names no subsystems; reactions are grouped by the subsystem or pathway that their identifiers have in BiGG, VMH, KEGG or MetaCyc, so a group may be only a fragment of its pathway.

reaction | equation | compartment | EC | gene rule | PMID
Acetyl CoA C acyltransferase  decanoyl CoA | Acetyl-CoA + Decanoyl CoA ⇌ 3-Oxododecanoyl-CoA + Coenzyme A | cytosol | 2.3.1.16 | - | -
Acyl CoA dehydrogenase  2 methylbutnoyl CoA | O2 + 2 2-Methylbutanoyl-CoA → 2 H2O + 2 Trans-2-Methylbut-2-enoyl-CoA | cytosol | 1.3.99.2 | WP_053382746.1 or WP_053385072.1 | -
Acyl CoA dehydrogenase  decanoyl CoA | Nicotinamide adenine dinucleotide + Decanoyl CoA ⇌ Trans-Dec-2-enoyl-CoA + H+ + Nicotinamide adenine dinucleotide - reduced | cytosol | 1.1.1, 1.3.99.3 | WP_053384547.1 or WP_083451666.1 | -

Subsystem: Lipids